Lysine degradation in Xanthomonas campestris pv. vesicatoria (strain 85-10)
Subsystem of Path2Models BMID000000140358, a genome-scale metabolic model of Xanthomonas campestris pv. vesicatoria (strain 85-10). It holds 9 reactions and 15 genes.
The model assigns no subsystems; reactions are grouped by the KEGG pathway of their KEGG reaction, so a group may be only a fragment of its pathway. Arrows are two-way because the pipeline did not curate directions.

1. (S)-3-Hydroxybutanoyl-CoA hydro-lyase (MNXR1863_i), EC 4.2.1.-, 4.2.1.116, 4.2.1.17, 4.2.1.55
   H2O + crotonoyl-CoA(4-) <-> (S)-3-hydroxybutanoyl-CoA(4-)  (intracellular)
   Genes: XCV1369 or XCV1625 or MetaCyc_GJF8_1315_MONOMER

2. (S)-3-Hydroxybutanoyl-CoA:NAD+ oxidoreductase (MNXR2899_i), EC 1.1.1.157, 1.1.1.211, 1.1.1.35
   H(+) + NADH(2-) + acetoacetyl-CoA(4-) <-> (S)-3-hydroxybutanoyl-CoA(4-) + NAD(+)  (intracellular)
   Genes: XCV1369 or XCV2064

3. 4-Trimethylammoniobutanal:NAD+ 1-oxidoreductase (MNXR6959_i), EC 1.2.1.3, 1.2.1.47
   H2O + NAD(+) + 4-trimethylammoniobutanal <-> 2 H(+) + NADH(2-) + 4-(trimethylammonio)butanoate  (intracellular)
   Genes: XCV0105 or XCV0917 or XCV1838 or XCV4345

4. Butanoyl-CoA:(acceptor) 2,3-oxidoreductase (MNXR410_i), EC 1.3.1.44, 1.3.8.1, 1.3.99.2
   H(+) + NADH(2-) + crotonoyl-CoA(4-) <-> butanoyl-CoA + NAD(+)  (intracellular)
   Genes: XCV3190

5. Acetyl-CoA:acetyl-CoA C-acetyltransferase (MNXR341_i), EC 2.3.1.16, 2.3.1.9
   CoA + acetoacetyl-CoA(4-) <-> 2 acetyl-CoA(4-)  (intracellular)
   Genes: XCV0198 or XCV1401

6. L-2-aminoadipate:2-oxoglutarate aminotransferase (MNXR30562_i), EC 2.6.1.39
   2-oxoglutarate + L-2-aminoadipate <-> 2-oxoadipate(2-) + L-glutamate  (intracellular)
   Genes: XCV1904

7. 2-Oxoadipate:lipoamde 2-oxidoreductase(decarboxylating and acceptor-succinylating) (MNXR48472_i), EC 1.2.4.2
   2 H(+) + 2-oxoadipate(2-) + Enzyme N6-(lipoyl)lysine <-> CO(2) + [Dihydrolipoyllysine-residue succinyltransferase] S-glutaryldihydrolipoyllysine  (intracellular)
   Genes: XCV1578

8. Glutaryl-CoA:dihydrolipoamide S-succinyltransferase (MNXR15077_i), EC 2.3.1.61
   dihydrolipoylprotein + glutaryl-CoA(5-) <-> CoA + [Dihydrolipoyllysine-residue succinyltransferase] S-glutaryldihydrolipoyllysine  (intracellular)
   Genes: XCV1577

9. Glutaryl-CoA:(acceptor) 2,3-oxidoreductase (decarboxylating) (MNXR58248_i), EC 1.3.8.6, 1.3.99.7
   CO(2) + crotonoyl-CoA(4-) + a reduced electron-transfer flavoprotein <-> Electron-transferring flavoprotein + glutaryl-CoA(5-)  (intracellular)
   Genes: XCV1529